Organism: Streptomyces roseus. Proteins placed by automatic annotation (unreviewed entries).

Sub-pathway: L-alanine and anthranilate from L-kynurenine
Step 1 of 1: kynureninase (EC 3.7.1.3). Genes: kynU (ACS04_03100, A0A0J6XX29)
  L-kynurenine + H2O = anthranilate + L-alanine + H(+) [RHEA:16813]
  3-hydroxy-L-kynurenine + H2O = 3-hydroxyanthranilate + L-alanine + H(+) [RHEA:25143]

Pathway: L-kynurenine degradation (amino-acid degradation) in Streptomyces roseus.
